Organism: Zoysia japonica ssp. nagirizaki
Source: MapMan bin assignment (PLAZA 5.0)

Genes assigned to this bin (12):
Zjn_sc00037.1.g02130.1.sm.mkhc Zjn_sc00022.1.g07200.1.sm.mk Zjn_sc00007.1.g10860.1.sm.mkhc Zjn_sc00016.1.g02440.1.am.mk Zjn_sc00068.1.g02980.1.am.mkhc Zjn_sc00004.1.g05770.1.am.mk Zjn_sc00017.1.g01440.1.sm.mkhc Zjn_sc00026.1.g01640.1.sm.mk Zjn_sc00056.1.g01120.1.am.mk Zjn_sc00043.1.g03500.1.sm.mkhc Zjn_sc00122.1.g00790.1.am.mkhc Zjn_sc00008.1.g00850.1.am.mk

MapMan bin: RNA biosynthesis > transcriptional regulation > C2C2 transcription factor superfamily > transcription factor (BBX-DBB)
Identifier: 15.5.1.1
Parent bin: RNA biosynthesis > transcriptional regulation > C2C2 transcription factor superfamily
